Folate biosynthesis - Paenibacillus peoriae
KEGG pathway ppeo00790
Organism: Paenibacillus peoriae (Prokaryotes > Bacteria > Bacilli > Paenibacillus)
Derived from the reference map by orthology, which does not show that the pathway is active here.
Class: Metabolism > Metabolism of cofactors and vitamins

[PreQ1 biosynthesis, GTP => 7-Aminomethyl-7-deazaguanine (module M00988, complete in this genome)]
1) GTP => Formamidopyrimidine nucleoside triphosphate. GTP + H2O <=> Formamidopyrimidine nucleoside triphosphate (R00428, EC 3.5.4.16). Catalysed by GTP cyclohydrolase IA: ABE82_03685.
2) Formamidopyrimidine nucleoside triphosphate => 2,5-Diaminopyrimidine nucleoside triphosphate. Formamidopyrimidine nucleoside triphosphate + H2O <=> 2,5-Diaminopyrimidine nucleoside triphosphate + Formate (R05046, EC 3.5.4.16). Catalysed by GTP cyclohydrolase IA: ABE82_03685.
3) 2,5-Diaminopyrimidine nucleoside triphosphate <=> 2,5-Diamino-6-(5'-triphosphoryl-3',4'-trihydroxy-2'-oxopentyl)-amino-4-oxopyrimidine (R05048, EC 3.5.4.16). Catalysed by GTP cyclohydrolase IA: ABE82_03685.
4) 2,5-Diamino-6-(5'-triphosphoryl-3',4'-trihydroxy-2'-oxopentyl)-amino-4-oxopyrimidine => 7,8-Dihydroneopterin 3'-triphosphate. 7,8-Dihydroneopterin 3'-triphosphate + H2O <=> 2,5-Diamino-6-(5'-triphosphoryl-3',4'-trihydroxy-2'-oxopentyl)-amino-4-oxopyrimidine (R04639, EC 3.5.4.16). Catalysed by GTP cyclohydrolase IA: ABE82_03685.
5) 7,8-Dihydroneopterin 3'-triphosphate => 6-Carboxy-5,6,7,8-tetrahydropterin. 7,8-Dihydroneopterin 3'-triphosphate + H2O <=> 6-Carboxy-5,6,7,8-tetrahydropterin + Acetaldehyde + Triphosphate (R09959, EC 4.1.2.50). Catalysed by 6-pyruvoyltetrahydropterin/6-carboxytetrahydropterin synthase: ABE82_05615.
6) 6-Carboxy-5,6,7,8-tetrahydropterin => 7-Carboxy-7-carbaguanine. 6-Carboxy-5,6,7,8-tetrahydropterin <=> 7-Carboxy-7-carbaguanine + Ammonia (R10002, EC 4.3.99.3). Catalysed by 7-carboxy-7-deazaguanine synthase: ABE82_05610.
7) 7-Carboxy-7-carbaguanine => 7-Cyano-7-carbaguanine. 2 ATP + Ammonia + 7-Carboxy-7-carbaguanine <=> 2 AMP + 2 Diphosphate + 7-Cyano-7-carbaguanine (R09978, EC 6.3.4.20). Catalysed by 7-cyano-7-deazaguanine synthase: ABE82_05620.
8) 7-Cyano-7-carbaguanine => 7-Aminomethyl-7-carbaguanine. 7-Aminomethyl-7-carbaguanine + 2 NADP+ <=> 7-Cyano-7-carbaguanine + 2 NADPH + 2 H+ (R07605, EC 1.7.1.13). Catalysed by 7-cyano-7-deazaguanine reductase: ABE82_05605.

[Molybdenum cofactor biosynthesis, GTP => molybdenum cofactor (module M00880, complete in this genome)]
1) GTP => (8S)-3',8-Cyclo-7,8-dihydroguanosine 5'-triphosphate. GTP + S-Adenosyl-L-methionine + Reduced acceptor <=> (8S)-3',8-Cyclo-7,8-dihydroguanosine 5'-triphosphate + 5'-Deoxyadenosine + L-Methionine + Acceptor (R09394, EC 4.1.99.22). Catalysed by GTP 3',8-cyclase: ABE82_17475, ABE82_17975.
2) (8S)-3',8-Cyclo-7,8-dihydroguanosine 5'-triphosphate => Precursor Z. (8S)-3',8-Cyclo-7,8-dihydroguanosine 5'-triphosphate + H2O <=> Precursor Z + Diphosphate (R11372, EC 4.6.1.17). Catalysed by cyclic pyranopterin monophosphate synthase: moaC (ABE82_06215).
3) Precursor Z => Molybdopterin. Precursor Z + 2 Thiocarboxy-[sulfur-carrier protein] <=> Molybdopterin + 2 Sulfur-carrier protein (R09395, EC 2.8.1.12). Catalysed by molybdopterin synthase catalytic subunit: ABE82_17985; MoaE-MoaD fusion protein: ABE82_17460.
4) Molybdopterin => Adenylated molybdopterin. ATP + Molybdopterin <=> Diphosphate + Adenylated molybdopterin (R09726, EC 2.7.7.75). Catalysed by molybdopterin adenylyltransferase: ABE82_10585; molybdopterin adenylyltransferase: ABE82_06220.
5) Adenylated molybdopterin => Molybdoenzyme molybdenum cofactor. Adenylated molybdopterin + Molybdate <=> Molybdoenzyme molybdenum cofactor + AMP + H2O (R09735, EC 2.10.1.1). Catalysed by molybdopterin molybdotransferase: ABE82_13855.

[Tetrahydrofolate biosynthesis, GTP => THF (module M00126, partly present)]
1) GTP => Formamidopyrimidine nucleoside triphosphate. Reaction R00428 (ABE82_03685), as in step 1 of module M00988.
2) Formamidopyrimidine nucleoside triphosphate => 2,5-Diaminopyrimidine nucleoside triphosphate. Reaction R05046 (ABE82_03685), as in step 2 of module M00988.
3) 2,5-Diaminopyrimidine nucleoside triphosphate => 2,5-Diamino-6-(5'-triphosphoryl-3',4'-trihydroxy-2'-oxopentyl)-amino-4-oxopyrimidine. Reaction R05048 (ABE82_03685), as in step 3 of module M00988.
4) 2,5-Diamino-6-(5'-triphosphoryl-3',4'-trihydroxy-2'-oxopentyl)-amino-4-oxopyrimidine => 7,8-Dihydroneopterin 3'-triphosphate. Reaction R04639 (ABE82_03685), as in step 4 of module M00988.
5) 7,8-Dihydroneopterin 3'-triphosphate => Dihydroneopterin phosphate. Reaction R04638. No gene is listed for this step.
6) Dihydroneopterin phosphate => 7,8-Dihydroneopterin. Reaction R04621. No gene is listed for this step.
* Alternative to steps 5-6: 7,8-Dihydroneopterin 3'-triphosphate => 7,8-Dihydroneopterin. 7,8-Dihydroneopterin 3'-triphosphate + 3 H2O <=> 7,8-Dihydroneopterin + 3 Orthophosphate (R04620, EC 3.1.3.1). Catalysed by alkaline phosphatase: ABE82_06895, ABE82_14680.
7) 7,8-Dihydroneopterin => 6-(Hydroxymethyl)-7,8-dihydropterin. 7,8-Dihydroneopterin <=> Glycolaldehyde + 6-(Hydroxymethyl)-7,8-dihydropterin (R03504, EC 4.1.2.25). Catalysed by 7,8-dihydroneopterin aldolase/epimerase/oxygenase: ABE82_00355.
8) 6-(Hydroxymethyl)-7,8-dihydropterin => 6-Hydroxymethyl-7,8-dihydropterin diphosphate. ATP + 6-(Hydroxymethyl)-7,8-dihydropterin <=> AMP + 6-Hydroxymethyl-7,8-dihydropterin diphosphate (R03503, EC 2.7.6.3). Catalysed by 2-amino-4-hydroxy-6-hydroxymethyldihydropteridine diphosphokinase: ABE82_00360.
9) From the product of step 7: 6-(Hydroxymethyl)-7,8-dihydropterin => Dihydropteroate. 6-(Hydroxymethyl)-7,8-dihydropterin + 4-Aminobenzoate <=> Dihydropteroate + H2O (R03066, EC 2.5.1.15). Catalysed by dihydropteroate synthase: ABE82_00350.
10) From the product of step 8: 6-Hydroxymethyl-7,8-dihydropterin diphosphate => Dihydropteroate. 6-Hydroxymethyl-7,8-dihydropterin diphosphate + 4-Aminobenzoate <=> Diphosphate + Dihydropteroate (R03067, EC 2.5.1.15). Catalysed by dihydropteroate synthase: ABE82_00350.
11) Dihydropteroate => Dihydrofolate. ATP + Dihydropteroate + L-Glutamate <=> ADP + Orthophosphate + Dihydrofolate (R02237, EC 6.3.2.12, 6.3.2.17). Catalysed by dihydrofolate synthase / folylpolyglutamate synthase: ABE82_19380.
12) Dihydrofolate <=> Tetrahydrofolate. Reaction R00936 or R00939. No gene is listed for this step.

[Further reactions]
* GTP => 2,5-Diamino-6-(5-phospho-D-ribosylamino)pyrimidin-4(3H)-one. GTP + 4 H2O <=> Formate + 2,5-Diamino-6-(5-phospho-D-ribosylamino)pyrimidin-4(3H)-one + 2 Orthophosphate (R00425, EC 3.5.4.25). Catalysed by GTP cyclohydrolase II: ABE82_21790.
* 7,8-Dihydroneopterin 3'-triphosphate => 6-Pyruvoyltetrahydropterin. 7,8-Dihydroneopterin 3'-triphosphate <=> 6-Pyruvoyltetrahydropterin + Triphosphate (R04286, EC 4.2.3.12). Catalysed by 6-pyruvoyltetrahydropterin/6-carboxytetrahydropterin synthase: ABE82_05615.
* 7,8-Dihydroneopterin => 7,8-Dihydroxanthopterin. 7,8-Dihydroneopterin + Oxygen <=> 7,8-Dihydroxanthopterin + Formate + Glycolaldehyde (R11037, EC 1.13.11.81). Catalysed by 7,8-dihydroneopterin aldolase/epimerase/oxygenase: ABE82_00355.
* 7,8-Dihydroneopterin <=> 7,8-Dihydromonapterin (R11073, EC 5.1.99.8). Catalysed by 7,8-dihydroneopterin aldolase/epimerase/oxygenase: ABE82_00355.
* Tetrahydrofolate <=> THF-L-glutamate. ATP + Tetrahydrofolate + L-Glutamate <=> ADP + Orthophosphate + THF-L-glutamate (R00942, EC 6.3.2.17). Catalysed by dihydrofolate synthase / folylpolyglutamate synthase: ABE82_19380.
* 4a-Hydroxytetrahydrobiopterin => Dihydrobiopterin. 4a-Hydroxytetrahydrobiopterin <=> Dihydrobiopterin + H2O (R04734, EC 4.2.1.96). Catalysed by 4a-hydroxytetrahydrobiopterin dehydratase: ABE82_00525.
* Molybdoenzyme molybdenum cofactor => Guanylyl molybdenum cofactor. Molybdoenzyme molybdenum cofactor + GTP <=> Guanylyl molybdenum cofactor + Diphosphate (R11581, EC 2.7.7.77). Catalysed by molybdenum cofactor guanylyltransferase: ABE82_23590.
* 4-Amino-4-deoxychorismate => 4-Aminobenzoate. 4-Amino-4-deoxychorismate <=> 4-Aminobenzoate + Pyruvate (R05553, EC 4.1.3.38). Catalysed by 4-amino-4-deoxychorismate lyase: ABE82_00345.
* Chorismate => 4-Amino-4-deoxychorismate. Chorismate + 2 L-Glutamine + H2O <=> 4-Amino-4-deoxychorismate + 2 L-Glutamate + Ammonia (R12939, EC 2.6.1.123). Catalysed by 4-amino-4-deoxychorismate synthase (2-amino-4-deoxychorismate-forming) component II: ABE82_00340; 4-amino-4-deoxychorismate synthase (2-amino-4-deoxychorismate-forming) component I: ABE82_00335.
* THF-polyglutamate <=> THF-polyglutamate. ATP + THF-polyglutamate(n) + L-Glutamate <=> ADP + Orthophosphate + THF-polyglutamate(n+1) (R04241, EC 6.3.2.17). Catalysed by dihydrofolate synthase / folylpolyglutamate synthase: ABE82_19380.

[Modules complete in this genome]
* Molybdenum cofactor biosynthesis, GTP => molybdenum cofactor (M00880)
* PreQ1 biosynthesis, GTP => 7-Aminomethyl-7-deazaguanine (M00988)
